S-adenosyl-L-methionine biosynthesis in Secundilactobacillus folii

Class: Amino-acid biosynthesis. Proteins placed by automatic annotation (unreviewed entries).

Sub-pathway: S-adenosyl-L-methionine from L-methionine
Step 1 of 1: methionine adenosyltransferase (EC 2.5.1.6). Genes: metK (GM612_10535, A0A7X2XWQ1)
  L-methionine + ATP + H2O = S-adenosyl-L-methionine + phosphate + diphosphate [RHEA:21080]
